# Solute transport > carrier-mediated transport > IT superfamily > putative silicon efflux transporter (LSI2)

Organism: Carica papaya
Source: MapMan bin assignment (PLAZA 5.0)

Genes assigned to this bin (1):
- Cpa.g.sc107.81

Identifier: 24.2.7.2
Parent bin: Solute transport > carrier-mediated transport > IT superfamily
